Organism: Kaistella carnis. Proteins placed by automatic annotation (unreviewed entries).

Member: lipid IVA 3-deoxy-D-manno-octulosonic acid transferase (EC 2.4.99.12). Genes: EIB73_12625 (A0A3G8XQD5)
  lipid IVA (E. coli) + CMP-3-deoxy-beta-D-manno-octulosonate = alpha-Kdo-(2->6)-lipid IVA (E. coli) + CMP + H(+) [RHEA:28066]

Pathway: LPS core biosynthesis (bacterial outer membrane biogenesis) in Kaistella carnis.
